AGORA2 Haemophilus paraphrohaemolyticus HK411: Propanoate metabolism
Organism: Haemophilus paraphrohaemolyticus HK411
4 reactions and 7 genes.
Reactions are grouped by the subsystem they have in other AGORA2 strains.

1. Acetoacetyl Coenzyme A:Acetate Coa-Transferase, EC 6.2.1.16
   Acetoacetate + ATP + CoA -> Acetoacetyl-CoA + AMP + Diphosphate  (cytoplasm)
   Genes: unknown gene and (HMPREF1054_RS04810 or HMPREF1054_RS06425 or HMPREF1054_RS04335)

2. 2-Oxobutanoate formate lyase, EC 2.3.1.54
   2-Oxobutanoate + CoA -> Formate + Propanoyl-CoA  (cytoplasm)
   Genes: HMPREF1054_RS05035 or HMPREF1054_RS01670

3. Phosphate acetyltransferase, EC 2.3.1.8
   phosphate + Propanoyl-CoA -> CoA + Propanoyl phosphate  (cytoplasm)
   Genes: HMPREF1054_RS09005

4. Propionate kinase, EC 2.7.2.1
   ADP + Propanoyl phosphate <-> ATP + Propionate  (cytoplasm)
   Genes: HMPREF1054_RS09000

Genes: HMPREF1054_RS04810, HMPREF1054_RS06425, HMPREF1054_RS04335, HMPREF1054_RS05035, HMPREF1054_RS01670, HMPREF1054_RS09000, HMPREF1054_RS09005